# Mismatch repair - Prevotella herbatica
KEGG pathway pher03430
Organism: Prevotella herbatica (Prokaryotes > Bacteria > Bacteroidota > Prevotella)
Projected from a reference pathway through KEGG orthologs, so not all of it need apply to this organism.
Class: Genetic Information Processing > Replication and repair

DNA mismatch repair (MMR) is a highly conserved biological pathway that plays a key role in maintaining genomic stability. MMR corrects DNA mismatches generated during DNA replication, thereby preventing mutations from becoming permanent in dividing cells. MMR also suppresses homologous recombination and was recently shown to play a role in DNA damage signaling. Defects in MMR are associated with genome-wide instability, predisposition to certain types of cancer including HNPCC, resistance to certain chemotherapeutic agents, and abnormalities in meiosis and sterility in mammalian systems. The Escherichia coli MMR pathway has been extensively studied and is well characterized. In E. coli, the mismatch-activated MutS-MutL-ATP complex licenses MutH to incise the nearest unmethylated GATC sequence. UvrD and an exonuclease generate a gap. This gap is filled by pol III and DNA ligase. The GATC sites are then methylated by Dam. Several human MMR proteins have been identified based on their homology to E. coli MMR proteins. These include human homologs of MutS and MutL. Although E. coli MutS and MutL proteins are homodimers, human MutS and MutL homologs are heterodimers. The role of hemimethylated dGATC sites as a signal for strand discrimination is not conserved from E. coli to human. Human MMR is presumed to be nick-directed in vivo, and is thought to discriminate daughter and template strands using a strand-specific nick.

Genes:
mutS (prwr041_11220): DNA mismatch repair protein MutS [K03555]
mutS2 (prwr041_20260): endonuclease MutS2 [K07456]
mutL (prwr041_15380): DNA mismatch repair protein MutL [K03572]
prwr041_01150: DNA helicase [K03657; EC 5.6.2.4]
prwr041_17450: DNA helicase [K03657; EC 5.6.2.4]
xseA (prwr041_02820): exodeoxyribonuclease 7 large subunit [K03601; EC 3.1.11.6]
prwr041_02810: exodeoxyribonuclease VII small subunit [K03602; EC 3.1.11.6]
prwr041_26150: single-stranded-DNA-specific exonuclease RecJ [K07462; EC 3.1.-.-]
prwr041_02150: single-stranded DNA-binding protein [K03111]
prwr041_19130: DNA-directed DNA polymerase [K02337; EC 2.7.7.7]
prwr041_00150: DNA polymerase III subunit beta [K02338; EC 2.7.7.7]
prwr041_05260: DNA polymerase III subunit gamma/tau [K02343; EC 2.7.7.7]
prwr041_02320: DNA polymerase III subunit delta [K02340; EC 2.7.7.7]
prwr041_16770: DNA polymerase III subunit delta [K02341; EC 2.7.7.7]
prwr041_00160: DNA polymerase III subunit epsilon [K02342; EC 2.7.7.7]
prwr041_09360: DNA polymerase III subunit epsilon [K02342; EC 2.7.7.7]
ligA (prwr041_26020): DNA ligase [K01972; EC 6.5.1.2]
